Organism: Azospirillum lipoferum 4B. Proteins placed by automatic annotation (unreviewed entries).

Other members. Genes: lspA (AZOLI_0608, G7Z3J7)

Pathway: lipoprotein biosynthesis (signal peptide cleavage) (protein modification) in Azospirillum lipoferum 4B.
